pyridoxal 5'-phosphate salvage I

Organism: Lactococcus lactis 1064-C11
Source: Lactococcus_lactis_1064_C11_PGDB PathoLogic 1.0 (computationally predicted pathway/genome database)

Reaction steps:
1. H+ + NADPH + pyridoxal <=> NADP+ + pyridoxine (EC 1.1.1.65; PYRIDOXINE-4-DEHYDROGENASE-RXN)
   no enzyme is linked to this step in the database
2. ATP + pyridoxine => H+ + ADP + pyridoxine 5'-phosphate (EC 2.7.1.35; PNKIN-RXN)
   enzyme: Pyridoxine kinase, encoded by pdxK (PPHIGDPK_00901)
3. dioxygen + pyridoxine 5'-phosphate => hydrogen peroxide + pyridoxal 5'-phosphate (EC 1.4.3.5; PNPOXI-RXN)
   no enzyme is linked to this step in the database
4. ATP + pyridoxamine => H+ + ADP + pyridoxamine 5'-phosphate (EC 2.7.1.35; PYRAMKIN-RXN)
   enzyme: Pyridoxine kinase, encoded by pdxK (PPHIGDPK_00901)
5. dioxygen + H2O + pyridoxamine 5'-phosphate => ammonium + hydrogen peroxide + pyridoxal 5'-phosphate (EC 1.4.3.5; PMPOXI-RXN)
   no enzyme is linked to this step in the database
6. pyridoxal + ATP => pyridoxal 5'-phosphate + H+ + ADP (EC 2.7.1.35; PYRIDOXKIN-RXN)
   enzyme: Pyridoxine kinase, encoded by pdxK (PPHIGDPK_00901)

Genes (1): pdxK

Identifier: PLPSAL-PWY
Synonyms: vitamin B6 salvage I
Pathway class: Vitamin B6 Biosynthesis
Part of: superpathway of pyridoxal 5'-phosphate biosynthesis and salvage
Evidence: computational
